AGORA2 Campylobacter ureolyticus UMB0112: Tryptophan metabolism
Organism: Campylobacter ureolyticus UMB0112
8 reactions and 5 genes.

1. anthranilate synthase, EC 4.1.3.27
   chorismate + L-glutamine -> anthranilate + L-glutamate + H+ + Pyruvate  (cytosol)
   Genes: unknown gene and CYJ41_RS06730
   MetaNetX MNXR32743

2. anthranilate phosphoribosyltransferase, EC 2.4.2.18
   anthranilate + 5-Phospho-alpha-D-ribose 1-diphosphate -> Diphosphate + N-(5-Phospho-D-ribosyl)anthranilate  (cytosol)
   Genes: CYJ41_RS06730
   MetaNetX MNXR68365

3. phosphoribosylanthranilate isomerase, EC 5.3.1.24
   N-(5-Phospho-D-ribosyl)anthranilate <-> 1-(2-Carboxyphenylamino)-1-deoxy-D-ribulose 5-phosphate  (cytosol)
   Genes: CYJ41_RS06725
   MetaNetX MNXR4422

4. indole-3-glycerol-phosphate synthase, EC 4.1.1.48
   1-(2-Carboxyphenylamino)-1-deoxy-D-ribulose 5-phosphate + H+ -> C-(3-Indolyl)-glycerol 3-phosphate + CO2 + H2O  (cytosol)
   Genes: CYJ41_RS02350
   MetaNetX MNXR3091

5. tryptophan synthase (indoleglycerol phosphate), EC 4.2.1.20
   C-(3-Indolyl)-glycerol 3-phosphate + L-serine -> Glyceraldehyde 3-phosphate + H2O + L-tryptophan  (cytosol)
   Genes: CYJ41_RS06720 and CYJ41_RS06715
   MetaNetX MNXR7565

6. (1S,2R)-1-C-(indol-3-yl)glycerol 3-phosphate, EC 4.2.1.20
   C-(3-Indolyl)-glycerol 3-phosphate <-> Glyceraldehyde 3-phosphate + Indole  (cytosol)
   Genes: CYJ41_RS06720 and CYJ41_RS06715
   MetaNetX MNXR9546

7. tryptophan synthase (indole), EC 4.2.1.122, 4.2.1.20
   Indole + L-serine -> H2O + L-tryptophan  (cytosol)
   Genes: CYJ41_RS06720 and CYJ41_RS06715

8. anthranilate synthase 2, EC 4.1.3.27
   chorismate + Ammonium -> anthranilate + H2O + H+ + Pyruvate  (cytosol)
   Genes: CYJ41_RS06730 and unknown gene
   MetaNetX MNXR81688

Genes: CYJ41_RS06730, CYJ41_RS02350, CYJ41_RS06725, CYJ41_RS06720, CYJ41_RS06715